Cellular respiration > oxidative phosphorylation > cytochrome c > CCM cytochrome c maturation system (system I) > CcmABC complex > ATP-binding component CcmA
Petunia axillaris, MapMan bin assignment (PLAZA 5.0)

Identifier: 2.4.4.2.1.1
Parent bin: Cellular respiration > oxidative phosphorylation > cytochrome c > CCM cytochrome c maturation system (system I) > CcmABC complex

Genes assigned to this bin (3):
- Peaxi162Scf00108g00811
- Peaxi162Scf00177g00916
- Peaxi162Scf00108g00073
